Methylglyoxal degradation in Gallaecimonas xiamenensis 3-C-1

Class: Secondary metabolite metabolism. Proteins placed by automatic annotation (unreviewed entries).

Sub-pathway: (R)-lactate from methylglyoxal
Step 1 of 2: lactoylglutathione lyase (EC 4.4.1.5). Genes: B3C1_15934 (K2JEZ2)
  (R)-S-lactoylglutathione = methylglyoxal + glutathione [RHEA:19069]
Step 2 of 2: hydroxyacylglutathione hydrolase (EC 3.1.2.6). Genes: gloB (B3C1_04585, K2KFR4)
  an S-(2-hydroxyacyl)glutathione + H2O = a 2-hydroxy carboxylate + glutathione + H(+) [RHEA:21864]
